Organism: Solanum tuberosum
Source: MapMan bin assignment (PLAZA 5.0)

Plastidial (19):
LOC102578249 LOC102579317 LOC102584107 LOC102584750 LOC102585336 LOC102587090 LOC102587797 LOC102588394 LOC102590119 LOC102591046 LOC102592200 LOC102593853 LOC102600918 LOC102600992 LOC102602447 LOC102603999 LOC102605327 PGSC0003DMG400014346 PGSC0003DMG400041047

Mitochondrial (20):
- LOC102578257 (peptidyl-tRNA hydrolase, mitochondrial)
- LOC102578290 (pentatricopeptide repeat-containing protein At1g74900, mitochondrial)
- LOC102579899 (uncharacterized mitochondrial protein ymf11)
- LOC102580267 (uncharacterized mitochondrial protein ymf11)
- LOC102581659 (pentatricopeptide repeat-containing protein At1g06270-like)
- LOC102587504 (protein ROOT PRIMORDIUM DEFECTIVE 1)
- LOC102587557 (uncharacterized LOC102587557)
- LOC102590936 (pentatricopeptide repeat-containing protein At3g61360)
- LOC102593486 (uncharacterized LOC102593486)
- LOC102595407 (uncharacterized CRM domain-containing protein At3g25440, chloroplastic)
- LOC102600530 (CRS2-associated factor 1, mitochondrial)
- LOC102603464 (pentatricopeptide repeat-containing protein At1g51965, mitochondrial)
- LOC102603919 (pentatricopeptide repeat-containing protein At4g01400, mitochondrial)
- LOC102604532 (pentatricopeptide repeat-containing protein At5g64320, mitochondrial)
- PGSC0003DMG400008935
- PGSC0003DMG400022323
- PGSC0003DMG400028812
- PGSC0003DMG400031380
- PGSC0003DMG401001710
- PGSC0003DMG401014601

MapMan bin: RNA processing > organelle machinery > pre-mRNA splicing
Identifier: 16.11.4
Parent bin: RNA processing > organelle machinery
Child terms with annotated genes: RNA processing > organelle machinery > pre-mRNA splicing > plastidial RNA splicing (19); RNA processing > organelle machinery > pre-mRNA splicing > mitochondrial RNA splicing (20)
